AGORA2 Lachnospiraceae nov ERR1204066: Arginine and proline metabolism
Organism: Lachnospiraceae nov ERR1204066
11 reactions and 11 genes.
Reactions are grouped by the subsystem they have in other AGORA2 strains.

1. 5-deoxyadenosine nuclosidase
   5-Deoxyadenosine + Water => 5-deoxyribose + Adenine  (cytoplasm)

2. acetylornithine transaminase, EC 2.6.1.11
   N(2)-acetyl-L-ornithine + 2-Oxoglutarate <=> 2-acetamido-5-oxopentanoate + L-glutamate  (cytoplasm)
   Genes: ERR1204066.contigs.RAST.CDS.2064
   MetaNetX MNXR30610

3. glutamate 5-kinase, EC 2.7.2.11
   ATP + L-glutamate => ADP + L-Glutamate 5-phosphate  (cytoplasm)
   Genes: ERR1204066.contigs.RAST.CDS.231
   MetaNetX MNXR32778

4. Glutamate-5-semialdehyde dehydrogenase, reversible, EC 1.2.1.41
   L-Glutamate 5-phosphate + proton + Nicotinamide adenine dinucleotide phosphate - reduced <=> L-Glutamate 5-semialdehyde + Nicotinamide adenine dinucleotide phosphate + hydrogenphosphate  (cytoplasm)
   Genes: ERR1204066.contigs.RAST.CDS.230
   MetaNetX MNXR2454

5. ornithine transacetylase, EC 2.3.1.35
   N(2)-acetyl-L-ornithine + L-glutamate <=> N-acetyl-L-glutamate(2-) + Ornithine  (cytoplasm)
   Genes: ERR1204066.contigs.RAST.CDS.2066
   MetaNetX MNXR32051

6. acetylglutamate kinase, EC 2.7.2.8
   N-acetyl-L-glutamate(2-) + ATP => N-acetyl-L-gamma-glutamyl phosphate(3-) + ADP  (cytoplasm)
   Genes: ERR1204066.contigs.RAST.CDS.2065
   MetaNetX MNXR382

7. Carbamate kinase
   ATP + Carbon dioxide + Ammonium => ADP + Carbamoyl phosphate + 2 proton  (cytoplasm)
   Genes: ERR1204066.contigs.RAST.CDS.345

8. L-Erythro-4-Hydroxyglutamate:2-Oxoglutarate Aminotransferase, EC 2.6.1.1
   2-Oxoglutarate + erythro-4-hydroxy-L-glutamate(1-) => 4-hydroxy-2-oxoglutarate(2-) + L-glutamate  (cytoplasm)
   Genes: ERR1204066.contigs.RAST.CDS.2598 or ERR1204066.contigs.RAST.CDS.2103
   MetaNetX MNXR33771

9. methylthioadenosine nucleosidase, EC 3.2.2.16
   5-Methylthioadenosine + Water => 5-Methylthio-D-ribose + Adenine  (cytoplasm)
   Genes: (ERR1204066.contigs.RAST.CDS.2320 or ERR1204066.contigs.RAST.CDS.818) and (ERR1204066.contigs.RAST.CDS.2320 or ERR1204066.contigs.RAST.CDS.818)
   MetaNetX MNXR3638

10. L-ProlineNADP+ 5-oxidoreductase, EC 1.5.1.2
   Nicotinamide adenine dinucleotide phosphate + L-proline <=> 1-Pyrroline-5-carboxylate + 2 proton + Nicotinamide adenine dinucleotide phosphate - reduced  (cytoplasm)
   Genes: ERR1204066.contigs.RAST.CDS.1993
   MetaNetX MNXR7299

11. L-ProlineNAD+ 5-Oxidoreductase, EC 1.5.1.2, 1.5.99.8
   Nicotinamide adenine dinucleotide + L-proline => 1-Pyrroline-5-carboxylate + 2 proton + Nicotinamide adenine dinucleotide - reduced  (cytoplasm)
   Genes: ERR1204066.contigs.RAST.CDS.1993
   Rhea 14108; KEGG R01248; MetaNetX MNXR102303

Genes: ERR1204066.contigs.RAST.CDS.2065, ERR1204066.contigs.RAST.CDS.2064, ERR1204066.contigs.RAST.CDS.345, ERR1204066.contigs.RAST.CDS.2598, ERR1204066.contigs.RAST.CDS.2103, ERR1204066.contigs.RAST.CDS.230, ERR1204066.contigs.RAST.CDS.231, ERR1204066.contigs.RAST.CDS.2320, ERR1204066.contigs.RAST.CDS.818, ERR1204066.contigs.RAST.CDS.2066, ERR1204066.contigs.RAST.CDS.1993